Corynebacterium-Pseudopelargi (paromita98/RECONSTRUCTION-OF-GENOME-SCALE-METABOLIC-MODEL): 3,8-divinyl-chlorophyllide a biosynthesis I (aerobic, light-dependent)
Organism: Corynebacterium pseudopelargi
5 reactions and 3 genes.

- 4 H+ + UroporphyrinogenIII → 4 CO2 + CoproporphyrinogenIII in the cytosol. Uroporphyrinogen-III carboxy-lyase (EC 4.1.1.37), encoded by NZ_CP033898_1_2106924_2105902. KEGG R03197; MetaNetX MNXR105140.
- 2 H+ + O2 + CoproporphyrinogenIII → 2 H2O + 2 CO2 + ProtoporphyrinogenIX in the cytosol. Coproporphyrinogen:oxygen oxidoreductase(decarboxylating) (EC 1.3.3.3), no gene assigned. KEGG R03220; MetaNetX MNXR96880.
- 2 H+ + 2 O2 + CoproporphyrinogenIII → 2 CO2 + 2 H2O2 + ProtoporphyrinogenIX in the cytosol. coproporphyrinogen oxidase (EC 1.3.3.3), no gene assigned.
- H2O + ATP + Mg + Protoporphyrin ⇌ Phosphate + 3 H+ + ADP + Mg-protoporphyrin IX in the cytosol. Magnesium-protoporphyrin IX chelatase (EC 6.6.1.1), encoded by NZ_CP033898_1_1225836_1229435 and NZ_CP033898_1_937675_938526. KEGG R03877; MetaNetX MNXR101721.
- 4 H+ + UroporphyrinogenI → 4 CO2 + CoproporphyrinogenI in the cytosol. Uroporphyrinogen I carboxy-lyase (EC 4.1.1.37), encoded by NZ_CP033898_1_2106924_2105902. KEGG R04972; MetaNetX MNXR105141.

Genes: NZ_CP033898_1_2106924_2105902, NZ_CP033898_1_1225836_1229435, NZ_CP033898_1_937675_938526